UMP biosynthesis via salvage pathway in Pseudogracilibacillus auburnensis

Class: Pyrimidine metabolism. Proteins placed by automatic annotation (unreviewed entries).

Sub-pathway: UMP from uracil
Step 1 of 1: uracil phosphoribosyltransferase (EC 2.4.2.9). Genes: upp (DFR56_10517, A0A2V3WEV5)
  UMP + diphosphate = 5-phospho-alpha-D-ribose 1-diphosphate + uracil [RHEA:13017]

Sub-pathway: UMP from uridine
Step 1 of 1: uridine/cytidine kinase (EC 2.7.1.48). Genes: udk (DFR56_10840, A0A2V3VX53)
  cytidine + ATP = CMP + ADP + H(+) [RHEA:24674]
  uridine + ATP = UMP + ADP + H(+) [RHEA:16825]
